One subsystem of ecMitoYeast_batch_w_carriers (mitoYeast-GEM), a genome-scale metabolic model of Saccharomyces cerevisiae S288C: 45 reactions and 26 genes.

1. adenylosuccinate lyase (AICAR) (No1)
   5'-phosphoribosyl-4-(N-succinocarboxamide)-5-aminoimidazole + 3.7037e-05 holo_prot_Q05911 -> AICAR + fumarate  (cytoplasm)
   Genes: ADE13

2. adenylosuccinate lyase (reversible) (No1)
   AMP + fumarate + 9.5785e-05 holo_prot_Q05911 -> adenylo-succinate  (cytoplasm)
   Genes: ADE13

3. adenylosuccinate lyase (No1)
   adenylo-succinate + 3.7037e-05 holo_prot_Q05911 -> AMP + fumarate  (cytoplasm)
   Genes: ADE13

4. argininosuccinate lyase (reversible) (No1)
   fumarate + L-arginine + 9.4805e-08 holo_prot_P04076 -> (N(omega)-L-arginino)succinic acid  (cytoplasm)
   Genes: ARG4

5. argininosuccinate lyase (No1)
   (N(omega)-L-arginino)succinic acid + 9.4805e-08 holo_prot_P04076 -> fumarate + L-arginine  (cytoplasm)
   Genes: ARG4

6. argininosuccinate synthase (reversible) (No1)
   (N(omega)-L-arginino)succinic acid + AMP + diphosphate + H+ + 1.6101e-05 holo_prot_P22768 -> ATP + L-aspartate + L-citrulline  (cytoplasm)
   Genes: ARG1

7. adenylosuccinate synthase (No1)
   GTP + IMP + L-aspartate + 5.0505e-05 holo_prot_P80210 -> adenylo-succinate + GDP + 2 H+ + phosphate  (cytoplasm)
   Genes: ADE12

8. argininosuccinate synthase (No1)
   ATP + L-aspartate + L-citrulline + 1.6101e-05 holo_prot_P22768 -> (N(omega)-L-arginino)succinic acid + AMP + diphosphate + H+  (cytoplasm)
   Genes: ARG1

9. asparagine synthase (glutamine-hydrolysing) (arm)
   ATP + H2O + L-aspartate + L-glutamine -> pmet_r_0211  (cytoplasm)
   Genes: ASN2 or ASN1

10. asparagine synthase (glutamine-hydrolysing) (No1)
   0.0001634 holo_prot_P49090 + pmet_r_0211 -> AMP + diphosphate + H+ + L-asparagine + L-glutamate  (cytoplasm)
   Genes: ASN2

11. L-asparaginase (No1)
   H2O + L-asparagine + 8.7078e-05 holo_prot_P38986 -> ammonium + L-aspartate  (cytoplasm)
   Genes: ASP1

12. aspartate carbamoyltransferase (No1)
   carbamoyl phosphate + L-aspartate + 6.6613e-07 holo_prot_P07259 -> H+ + N-carbamoyl-L-aspartate + phosphate  (cytoplasm)
   Genes: URA2

13. aspartate transaminase (No1)
   2-oxoglutarate + L-aspartate + 8.6266e-07 holo_prot_P23542 -> L-glutamate + oxaloacetate  (cytoplasm)
   Genes: AAT2

14. glutamate decarboxylase (No1)
   H+ + L-glutamate + 4.6874e-06 holo_prot_Q04792 -> CO2 + gamma-aminobutyrate  (cytoplasm)
   Genes: GAD1

15. 4-aminobutyrate transaminase (No1)
   2-oxoglutarate + gamma-aminobutyrate + 1.8038e-05 holo_prot_P17649 -> L-glutamate + succinic semialdehyde  (cytoplasm)
   Genes: UGA1

16. glutamate dehydrogenase (NAD) (No1)
   H2O + L-glutamate + NAD + 1.1574e-05 holo_prot_P33327 -> 2-oxoglutarate + ammonium + H+ + NADH  (cytoplasm)
   Genes: GDH2

17. glutamate dehydrogenase (NADP) (arm)
   2-oxoglutarate + ammonium + H+ + NADPH -> pmet_r_0471  (cytoplasm)
   Genes: GDH3 or GDH1

18. glutamate dehydrogenase (NADP) (No1)
   5.2087e-06 holo_prot_P39708 + pmet_r_0471 -> H2O + L-glutamate + NADP(+)  (cytoplasm)
   Genes: GDH3

19. glutamine synthetase (No1)
   ammonium + ATP + L-glutamate + 5.2709e-06 holo_prot_P32288 -> ADP + H+ + L-glutamine + phosphate  (cytoplasm)
   Genes: GLN1

20. carbamoyl-phosphate synthase (glutamine-hydrolysing) (No1)
   2 ATP + bicarbonate + H2O + L-glutamine + 1.0443e-07 holo_prot_P03965 + 1.0443e-07 holo_prot_P07258 + 1.0443e-07 holo_prot_P07259 -> 2 ADP + carbamoyl phosphate + 2 H+ + L-glutamate + phosphate  (cytoplasm)
   Genes: URA2 and CPA2 and CPA1

21. aspartate transaminase (reversible) (No1)
   L-glutamate + oxaloacetate + 4.8393e-07 holo_prot_P23542 -> 2-oxoglutarate + L-aspartate  (cytoplasm)
   Genes: AAT2

22. glutamate synthase (NADH2) (No1)
   2-oxoglutarate + H+ + L-glutamine + NADH + 3.9683e-06 holo_prot_Q12680 -> 2 L-glutamate + NAD  (cytoplasm)
   Genes: GLT1

23. L-erythro-4-hydroxyglutamate:2-oxoglutarate aminotransferase (No1)
   2-oxoglutarate + erythro-4-hydroxy-L-glutamic acid + 8.6266e-07 holo_prot_P23542 -> 4-hydroxy-2-oxoglutarate + L-glutamate  (cytoplasm)
   Genes: AAT2

24. glutamine-fructose-6-phosphate transaminase (arm)
   D-fructose 6-phosphate + L-glutamine -> pmet_r_0477  (cytoplasm)
   Genes: YMR084W or GFA1

25. glutamine-fructose-6-phosphate transaminase (No1)
   7.8247e-06 holo_prot_A2P2R3 + pmet_r_0477 -> alpha-D-glucosamine 6-phosphate + L-glutamate  (cytoplasm)
   Genes: YMR084W

26. glutamine-fructose-6-phosphate transaminase (No2)
   7.8247e-06 holo_prot_P14742 + pmet_r_0477 -> alpha-D-glucosamine 6-phosphate + L-glutamate  (cytoplasm)
   Genes: GFA1

27. phosphoribosylpyrophosphate amidotransferase (No1)
   H2O + L-glutamine + PRPP + 4.99481e-06 holo_prot_P04046 -> 5-phosphoribosylamine + diphosphate + L-glutamate  (cytoplasm)
   Genes: ADE4

28. succinate-semialdehyde dehydrogenase (NADP) (No1)
   H2O + NADP(+) + succinic semialdehyde + 0.000466012 holo_prot_P38067 -> 2 H+ + NADPH + succinate  (cytoplasm)
   Genes: UGA2

29. glutamate dehydrogenase (NADP) (No2)
   5.2087e-06 holo_prot_P07262 + pmet_r_0471 -> H2O + L-glutamate + NADP(+)  (cytoplasm)
   Genes: GDH1

30. asparagine synthase (glutamine-hydrolysing) (No2)
   0.0001634 holo_prot_P49089 + pmet_r_0211 -> AMP + diphosphate + H+ + L-asparagine + L-glutamate  (cytoplasm)
   Genes: ASN1

31. alanine glyoxylate aminotransferase (No1)
   glyoxylate + L-alanine + 2.1204e-06 holo_prot_P43567 -> L-glycine + pyruvate  (cytoplasm)
   Genes: AGX1

32. 1-pyrroline-5-carboxylate dehydrogenase (No1)
   1-pyrroline-5-carboxylate + 2 H2O + NAD + 0.00018519 holo_prot_P07275 -> H+ + L-glutamate + NADH  (mitochondrion)
   Genes: PUT2

33. aspartate transaminase (No1)
   L-glutamate + oxaloacetate + 4.8393e-07 holo_prot_Q01802 -> 2-oxoglutarate + L-aspartate  (mitochondrion)
   Genes: AAT1

34. L-alanine transaminase (No1)
   2-oxoglutarate + L-alanine + 4.5612e-05 holo_prot_P52893 -> L-glutamate + pyruvate  (mitochondrion)
   Genes: ALT1

35. 1-pyrroline-5-carboxylate dehydrogenase (reversible) (No1)
   H+ + L-glutamate + NADH + 0.00018519 holo_prot_P07275 -> 1-pyrroline-5-carboxylate + 2 H2O + NAD  (mitochondrion)
   Genes: PUT2

36. L-alanine transaminase (reversible) (No1)
   L-glutamate + pyruvate + 3.215e-05 holo_prot_P52893 -> 2-oxoglutarate + L-alanine  (mitochondrion)
   Genes: ALT1

37. L-erythro-4-hydroxyglutamate:2-oxoglutarate aminotransferase (No1)
   2-oxoglutarate + erythro-4-hydroxy-L-glutamic acid + 8.6266e-07 holo_prot_Q01802 -> 4-hydroxy-2-oxoglutarate + L-glutamate  (mitochondrion)
   Genes: AAT1

38. aspartate transaminase (No1)
   2-oxoglutarate [peroxisome] + L-aspartate [peroxisome] + 8.6266e-07 holo_prot_P23542 [cytoplasm] -> L-glutamate [peroxisome] + oxaloacetate [peroxisome]
   Genes: AAT2

39. tyrosine transaminase (No1)
   3-(4-hydroxyphenyl)pyruvate [peroxisome] + L-glutamate [peroxisome] + 4.1459e-07 holo_prot_P23542 [cytoplasm] -> 2-oxoglutarate [peroxisome] + L-tyrosine [peroxisome]
   Genes: AAT2

40. L-erythro-4-hydroxyglutamate:2-oxoglutarate aminotransferase (No1)
   2-oxoglutarate [peroxisome] + erythro-4-hydroxy-L-glutamic acid [peroxisome] + 8.6266e-07 holo_prot_P23542 [cytoplasm] -> 4-hydroxy-2-oxoglutarate [peroxisome] + L-glutamate [peroxisome]
   Genes: AAT2

41. aspartate transaminase (reversible) (No1)
   L-glutamate [peroxisome] + oxaloacetate [peroxisome] + 4.8393e-07 holo_prot_P23542 [cytoplasm] -> 2-oxoglutarate [peroxisome] + L-aspartate [peroxisome]
   Genes: AAT2

42. L-1-pyrroline-3-hydroxy-5-carboxylate dehydrogenase (No1)
   1-pyrroline-3-hydroxy-5-carboxylic acid + 2 H2O + NAD + 0.00018519 holo_prot_P07275 -> erythro-4-hydroxy-L-glutamic acid + H+ + NADH  (mitochondrion)
   Genes: PUT2

43. L-1-pyrroline-3-hydroxy-5-carboxylate dehydrogenase (reversible) (No1)
   erythro-4-hydroxy-L-glutamic acid + H+ + NADH + 0.00018519 holo_prot_P07275 -> 1-pyrroline-3-hydroxy-5-carboxylic acid + 2 H2O + NAD  (mitochondrion)
   Genes: PUT2

44. L-4-hydroxyglutamate semialdehyde dehydrogenase (reversible) (No1)
   erythro-4-hydroxy-L-glutamic acid + 2 H+ + NADH + 0.00018519 holo_prot_P07275 -> H2O + L-4-hydroxyglutamic semialdehyde + NAD  (mitochondrion)
   Genes: PUT2

45. L-4-hydroxyglutamate semialdehyde dehydrogenase (No1)
   H2O + L-4-hydroxyglutamic semialdehyde + NAD + 0.00018519 holo_prot_P07275 -> erythro-4-hydroxy-L-glutamic acid + 2 H+ + NADH  (mitochondrion)
   Genes: PUT2

Subsystem: Alanine, aspartate and glutamate metabolism